A KEGG organism pathway
Organism: Acetobacter tropicalis (Prokaryotes > Bacteria > Alphaproteobacteria > Acetobacter)
Projected from a reference pathway through KEGG orthologs, so not all of it need apply to this organism.

[Reactions]
* 5-Oxoproline => L-Glutamate. ATP + 5-Oxoproline + 2 H2O <=> ADP + Orthophosphate + L-Glutamate (R00251, EC 3.5.2.9). Catalysed by 5-oxoprolinase (ATP-hydrolysing) subunit A: CIW82_15030; 5-oxoprolinase (ATP-hydrolysing) subunit C: CIW82_15035.
* Glutathione => Cys-Gly + L-Glutamate. Glutathione + H2O <=> Cys-Gly + L-Glutamate (R00494, EC 3.4.19.13). Catalysed by gamma-glutamyltranspeptidase / glutathione hydrolase: ggt (CIW82_01220), CIW82_04450.
* Glutathione + L-Amino acid => (5-L-Glutamyl)-L-amino acid + Cys-Gly. Glutathione + L-Amino acid <=> Cys-Gly + (5-L-Glutamyl)-L-amino acid (R01262, EC 2.3.2.2). Catalysed by gamma-glutamyltranspeptidase / glutathione hydrolase: ggt, CIW82_04450.
* R-S-Glutathione => R-S-Cysteinylglycine + L-Glutamate. R-S-Glutathione + H2O <=> R-S-Cysteinylglycine + L-Glutamate (R03916, EC 2.3.2.2). Catalysed by gamma-glutamyltranspeptidase / glutathione hydrolase: ggt, CIW82_04450.

The pathway described above: Glutathione metabolism - Acetobacter tropicalis
KEGG pathway ato00480
Class: Metabolism > Metabolism of other amino acids

[Modules complete in this genome]
* Glutathione biosynthesis, glutamate => glutathione (M00118)
